# DYNLT5
Organism: Homo sapiens
Evidence: text mining, prediction, high-throughput screens or automatic expansion of pathway diagrams; not curated as such by hand
Identifier: Q8N7M0
Protein name: Dynein light chain Tctex-type 5

Text-mined or predicted regulation:
1. Transcription factors without a cited paper, each regulates transcription of DYNLT5: CTCF, FOS [PAZAR, DoRothEA confidence D]; RUNX1 [ARACNe-GTEx, PAZAR, DoRothEA confidence D]